Organism: Caproicibacterium amylolyticum. Proteins placed by automatic annotation (unreviewed entries).

Sub-pathway: dimethylallyl diphosphate from (2E)-4-hydroxy-3-methylbutenyl diphosphate
Step 1 of 1: 4-hydroxy-3-methylbut-2-enyl diphosphate reductase (EC 1.17.7.4). Genes: ispH (H6X83_07315, A0A7G9WDM7)
  dimethylallyl diphosphate + 2 oxidized [2Fe-2S]-[ferredoxin] + H2O = (2E)-4-hydroxy-3-methylbut-2-enyl diphosphate + 2 reduced [2Fe-2S]-[ferredoxin] + 2 H(+) [RHEA:24825]
  isopentenyl diphosphate + 2 oxidized [2Fe-2S]-[ferredoxin] + H2O = (2E)-4-hydroxy-3-methylbut-2-enyl diphosphate + 2 reduced [2Fe-2S]-[ferredoxin] + 2 H(+) [RHEA:24488]

Pathway: dimethylallyl diphosphate biosynthesis (isoprenoid biosynthesis) in Caproicibacterium amylolyticum.
